# Protein translocation > peroxisome

Organism: Vaccinium macrocarpon
Source: MapMan bin assignment (PLAZA 5.0)

Protein translocation > peroxisome > importomer translocation system (15):
vmacro07801, vmacro10802, vmacro20762, vmacro12228, vmacro20772, vmacro14674, vmacro00934, vmacro10377, vmacro16064, vmacro09324, vmacro09792, vmacro09791, vmacro14983, vmacro18877, vmacro19383

Protein translocation > peroxisome > PEX19 insertion system (3):
vmacro13348, vmacro16528, vmacro11263

Identifier: 23.4
Parent bin: Protein translocation
Child terms with annotated genes: Protein translocation > peroxisome > importomer translocation system (15); Protein translocation > peroxisome > PEX19 insertion system (3)
